Pyridoxal 5'-phosphate biosynthesis in Fervidobacterium ngatamarikiense

Class: Cofactor biosynthesis. Proteins placed by automatic annotation (unreviewed entries).

Member: pyridoxal 5'-phosphate synthase (glutamine hydrolyzing) (EC 4.3.3.6). Genes: pdxS (JM64_07395, A0A172T441)
  aldehydo-D-ribose 5-phosphate + D-glyceraldehyde 3-phosphate + L-glutamine = pyridoxal 5'-phosphate + L-glutamate + phosphate + 3 H2O + H(+) [RHEA:31507]
Member: pyridoxal 5'-phosphate synthase (glutamine hydrolyzing) (EC 4.3.3.6); glutaminase (EC 3.5.1.2). Genes: pdxT (JM64_07390, A0A172T4A5)
  aldehydo-D-ribose 5-phosphate + D-glyceraldehyde 3-phosphate + L-glutamine = pyridoxal 5'-phosphate + L-glutamate + phosphate + 3 H2O + H(+) [RHEA:31507]
  L-glutamine + H2O = L-glutamate + NH4(+) [RHEA:15889]
